Organism: Canis familiaris

Inferred computationally, by protein orthology, from the curated human pathway; names of forms and residue numbers follow that pathway's proteins.

Steps, following the curated links (steps without a link are placed after those that make their inputs):

1. CYP17A1 17-hydroxylates PREG
Reaction: H+ + O2 + PREG + NADPH -> H2O + NADP+ + 17aHPREG
Takes place in: cytosol
Enzyme or catalyst: CYP17A1 [endoplasmic reticulum membrane], steroid 17-alpha-monooxygenase activity (EC 1.14.14.19, 1.14.14.32)
Where:
  PREG = pregnenolone
  17aHPREG = 17alpha-hydroxypregnenolone
PMID: 10406467
Followed by: step 2
Leads on, in another pathway, to: CYP17A1 cleaves 17aHPREG to DHA

2. 17-hydroxypregnenolone + NAD+ => pregn-5-ene-3,20-dione-17-ol + NADH + H+
Reaction: NAD + 17aHPREG -> pregn-5-ene-3,20-dione-17-ol + H+ + NADH
Takes place in: cytosol
Enzyme or catalyst: 3-beta-HSD [endoplasmic reticulum membrane], 3-beta-hydroxy-Delta5-steroid dehydrogenase (NAD+) activity (EC 1.1.1.145)
Where:
  pregn-5-ene-3,20-dione-17-ol = 17alpha-hydroxypregn-5-ene-3,20-dione
  3-beta-HSD = any of HSD3B1 homodimer, HSD3B2 homodimer
  HSD3B1 homodimer = complex of 2 HSD3B1
  HSD3B2 homodimer = complex of 2 HSD3B2
PMID: 12832414, 2243100, 2770297, 1944309
Followed by: step 3

3. Pregn-5-ene-3,20-dione-17-ol isomerizes to 17-hydroxyprogesterone
Reaction: pregn-5-ene-3,20-dione-17-ol -> 17aHPROG
Takes place in: cytosol
Enzyme or catalyst: 3-beta-HSD [endoplasmic reticulum membrane], steroid Delta-isomerase activity (EC 5.3.3.1)
Where:
  17aHPROG = 17alpha-hydroxyprogesterone
PMID: 2243100
Followed by: step 4

4. CYP21A2 oxidises 17HPROG
Reaction: 17aHPROG + H+ + O2 + NADPH -> H2O + NADP+ + 11-deoxycortisol
Takes place in: cytosol
Enzyme or catalyst: CYP21A2 [endoplasmic reticulum membrane], progesterone 21-hydroxylase activity
PMID: 3038528, 3487786
Follows, from another pathway: CYP17A1 17-hydroxylates P4 to 17aHPROG

5. CYP11B1 oxidises 11DCORT
Reaction: O2 + 2 H+ + 2 NADPH + 11DCORT -> 2 NADP+ + CORT + H2O
Takes place in: mitochondrial matrix
Enzyme or catalyst: CYP11B2 (CYP11B1) [mitochondrial inner membrane], steroid 11-beta-monooxygenase activity (EC 1.14.15.4)
Activators (+): POMC(138-176) [cytosol]
Where:
  11DCORT = 11-deoxycortisol
  CORT = cortisol
PMID: 1741400, 2592361, 9536209

6. HSD11B2,HSD11B1 dimer oxidise CORT to COR
Reaction: CORT + NADP+ -> H+ + COR + NADPH
Takes place in: cytosol
Enzyme or catalyst: HSD11B2, HSD11B1 dimer [endoplasmic reticulum membrane], 11-beta-hydroxysteroid dehydrogenase (NAD+) activity
Where:
  COR = cortisone
  HSD11B2, HSD11B1 dimer = any of HSD11B1 dimer, HSD11B2
  HSD11B1 dimer = complex of 2 HSD11B1
PMID: 1885595, 2889032

7. Corticosteroids bind to CBG in blood
Reaction: SERPINA6 + Corticosteroids -> CBG:Corticosteroids
Takes place in: extracellular region
Enzyme or catalyst: SERPINA6, molecular carrier activity
Where:
  Corticosteroids = any of DOC, ALDO, CORT, P4
  DOC = 11-deoxycorticosterone
  ALDO = aldosterone
  P4 = progesterone
  CBG:Corticosteroids = complex of SERPINA6, Corticosteroids
PMID: 3299377, 7195404

Members (8): CYP11B1, CYP17A1, CYP21A2, HSD11B1, HSD11B2, HSD3B, POMC, SERPINA6

Name of the pathway: Glucocorticoid biosynthesis
Reactome R-CFA-194002; GO: glucocorticoid biosynthetic process (GO:0006704)

Part of: Metabolism of steroid hormones

PMID: 15583024